A KEGG organism pathway
Organism: Echinicola vietnamensis (Prokaryotes > Bacteria > Bacteroidota > Echinicola)
The steps and any description are KEGG's general ones. This genome's genes are matched to them by orthology.

[Genes]
  Echvi_0063: UDP-N-acetylmuramyl pentapeptide phosphotransferase/UDP-N-acetylglucosamine-1-phosphate transferase [K02851; EC 2.7.8.33, 2.7.8.35]
  Echvi_2406: UDP-N-acetylmuramyl pentapeptide phosphotransferase/UDP-N-acetylglucosamine-1-phosphate transferase [K02851; EC 2.7.8.33, 2.7.8.35]
  Echvi_4388: UDP-N-acetylmuramyl pentapeptide phosphotransferase/UDP-N-acetylglucosamine-1-phosphate transferase [K02851; EC 2.7.8.33, 2.7.8.35]
  Echvi_1316: putative membrane protein involved in D-alanine export [K19294]
  Echvi_2987: putative membrane protein involved in D-alanine export [K19294]
  Echvi_3789: putative membrane protein involved in D-alanine export [K19294]
  Echvi_0086: glycosyl transferase [K11936; EC 2.4.1.-]
  Echvi_3609: glycosyl transferase [K11936; EC 2.4.1.-]
  Echvi_0221: serine acetyltransferase [K00640; EC 2.3.1.30]
  Echvi_2044: serine acetyltransferase [K00640; EC 2.3.1.30]
  Echvi_2964: serine acetyltransferase [K00640; EC 2.3.1.30]
  Echvi_4232: glycosyltransferase [K13658; EC 2.4.1.251]

The pathway described above: Exopolysaccharide biosynthesis - Echinicola vietnamensis
KEGG pathway evi00543
Class: Metabolism > Glycan biosynthesis and metabolism
